Organism: Nostoc cycadae WK-1. Proteins placed by automatic annotation (unreviewed entries).

Sub-pathway: CoA from (R)-pantothenate
Step 1 of 5: pantothenate kinase (EC 2.7.1.33). Genes: coaX (NCWK1_4596, A0A2H6LNL7)
  (R)-pantothenate + ATP = (R)-4'-phosphopantothenate + ADP + H(+) [RHEA:16373]
Step 3 of 5: phosphopantothenoylcysteine decarboxylase (EC 4.1.1.36); phosphopantothenate--cysteine ligase (CTP) (EC 6.3.2.5). Genes: coaBC (NCWK1_0189, A0A2H6LBB5)
  N-[(R)-4-phosphopantothenoyl]-L-cysteine + H(+) = (R)-4'-phosphopantetheine + CO2 [RHEA:16793]
  (R)-4'-phosphopantothenate + L-cysteine + CTP = N-[(R)-4-phosphopantothenoyl]-L-cysteine + CMP + diphosphate + H(+) [RHEA:19397]
Step 4 of 5: pantetheine-phosphate adenylyltransferase (EC 2.7.7.3). Genes: coaD (NCWK1_3377, A0A2H6LK87)
  (R)-4'-phosphopantetheine + ATP + H(+) = 3'-dephospho-CoA + diphosphate [RHEA:19801]
Step 5 of 5: dephospho-CoA kinase (EC 2.7.1.24). Genes: coaE (NCWK1_0973, A0A2H6LDF7)
  3'-dephospho-CoA + ATP = ADP + CoA + H(+) [RHEA:18245]

Pathway: coenzyme A biosynthesis (cofactor biosynthesis) in Nostoc cycadae WK-1.
